A KEGG organism pathway
Organism: Protaetiibacter intestinalis (Prokaryotes > Bacteria > Actinomycetota > Protaetiibacter)
Genes are placed on KEGG's reference pathway by orthology. The organism may not use every step.

## Reactions
2-Oxo-2,3-dihydrofuran-5-acetate => 3-Oxoadipate. 2-Oxo-2,3-dihydrofuran-5-acetate + H2O <=> 3-Oxoadipate (R02991, EC 3.1.1.24). Catalysed by 3-oxoadipate enol-lactonase / 4-carboxymuconolactone decarboxylase: D7I47_08155.
Cyclohexane-1-carboxylate => trans-4-Hydroxycyclohexanecarboxylate. Cyclohexane-1-carboxylate + 2 Reduced ferredoxin + Oxygen + 2 H+ <=> trans-4-Hydroxycyclohexanecarboxylate + 2 Oxidized ferredoxin + H2O (R13327, EC 1.14.15.40). Catalysed by 3-phenylpropionate/trans-cinnamate dioxygenase ferredoxin reductase component: D7I47_03460.
Catechol => 2-Hydroxymuconate semialdehyde. Catechol + Oxygen <=> 2-Hydroxymuconate semialdehyde (R00816, EC 1.13.11.2). Catalysed by catechol 2,3-dioxygenase: D7I47_05240.
3-Oxoadipate => 3-Oxoadipyl-CoA. Succinyl-CoA + 3-Oxoadipate <=> Succinate + 3-Oxoadipyl-CoA (R02990, EC 2.8.3.6). Catalysed by 3-oxoadipate CoA-transferase, alpha subunit: D7I47_08125; 3-oxoadipate CoA-transferase, beta subunit: D7I47_08130.
3-Oxoadipyl-CoA => Succinyl-CoA + Acetyl-CoA. Succinyl-CoA + Acetyl-CoA <=> CoA + 3-Oxoadipyl-CoA (R00829, EC 2.3.1.16). Catalysed by acetyl-CoA acyltransferase: D7I47_13420.
3,4-Dihydroxybenzoate => 3-Carboxy-cis,cis-muconate. 3,4-Dihydroxybenzoate + Oxygen <=> 3-Carboxy-cis,cis-muconate (R01631, EC 1.13.11.3). Catalysed by protocatechuate 3,4-dioxygenase, alpha subunit: pcaG (D7I47_08145); protocatechuate 3,4-dioxygenase, beta subunit: pcaH (D7I47_08140).
3-Carboxy-cis,cis-muconate => 2-Carboxy-2,5-dihydro-5-oxofuran-2-acetate. 2-Carboxy-2,5-dihydro-5-oxofuran-2-acetate <=> 3-Carboxy-cis,cis-muconate (R03307, EC 5.5.1.2). Catalysed by 3-carboxy-cis,cis-muconate cycloisomerase: D7I47_08150.
2-Carboxy-2,5-dihydro-5-oxofuran-2-acetate <=> 2-Oxo-2,3-dihydrofuran-5-acetate. 2-Carboxy-2,5-dihydro-5-oxofuran-2-acetate <=> 2-Oxo-2,3-dihydrofuran-5-acetate + CO2 (R03470, EC 4.1.1.44). Catalysed by 4-carboxymuconolactone decarboxylase: pcaC (D7I47_11530); 3-oxoadipate enol-lactonase / 4-carboxymuconolactone decarboxylase: D7I47_08155.
Parapyruvate => Pyruvate. Parapyruvate <=> 2 Pyruvate (R00008, EC 4.1.3.17). Catalysed by 4-hydroxy-4-methyl-2-oxoglutarate aldolase: D7I47_07560.
4-Hydroxybenzoate <=> 3,4-Dihydroxybenzoate. 4-Hydroxybenzoate + Oxygen + NADPH + H+ <=> 3,4-Dihydroxybenzoate + NADP+ + H2O (R01298, EC 1.14.13.2). Catalysed by p-hydroxybenzoate 3-monooxygenase: D7I47_08135.
3-Oxopimeloyl-CoA => Glutaryl-CoA. 3-Oxopimeloyl-CoA + CoA <=> Glutaryl-CoA + Acetyl-CoA (R05586, EC 2.3.1.16). Catalysed by acetyl-CoA acyltransferase: D7I47_13420.
Glutaryl-CoA => Crotonoyl-CoA. Glutaryl-CoA + Electron-transferring flavoprotein <=> Crotonoyl-CoA + Reduced electron-transferring flavoprotein + CO2 (R02488, EC 1.3.8.6). Catalysed by glutaryl-CoA dehydrogenase: D7I47_08430, D7I47_08895.
(S)-3-Hydroxybutanoyl-CoA => Acetoacetyl-CoA. (S)-3-Hydroxybutanoyl-CoA + NADP+ <=> Acetoacetyl-CoA + NADPH + H+ (R01976, EC 1.1.1.157). Catalysed by 3-hydroxybutyryl-CoA dehydrogenase: D7I47_00860.
Acetoacetyl-CoA => Acetyl-CoA. 2 Acetyl-CoA <=> CoA + Acetoacetyl-CoA (R00238, EC 2.3.1.16, 2.3.1.9). Catalysed by acetyl-CoA C-acetyltransferase: D7I47_07090, D7I47_08435; acetyl-CoA acyltransferase: D7I47_13420.
4-Carboxy-4-hydroxy-2-oxoadipate <=> Oxaloacetate + Pyruvate (R00350, EC 4.1.3.17). Catalysed by 4-hydroxy-4-methyl-2-oxoglutarate aldolase: D7I47_07560.
3-Sulfocatechol => 2-Hydroxymuconate. 3-Sulfocatechol + Oxygen + H2O <=> 2-Hydroxymuconate + Sulfite (R07795, EC 1.13.11.2). Catalysed by catechol 2,3-dioxygenase: D7I47_05240.

Name of this pathway: Benzoate degradation - Protaetiibacter intestinalis
KEGG pathway lyd00362
Class: Metabolism > Xenobiotics biodegradation and metabolism
